Organism: Calidithermus terrae. Proteins placed by automatic annotation (unreviewed entries).

Sub-pathway: L-homoserine from L-aspartate
Step 1 of 3: aspartate kinase (EC 2.7.2.4). Genes: ask (Mterra_00468, A0A399F300)
  L-aspartate + ATP = 4-phospho-L-aspartate + ADP [RHEA:23776]
Step 2 of 3: aspartate-semialdehyde dehydrogenase (EC 1.2.1.11). Genes: asd (Mterra_00478, A0A399F308)
  L-aspartate 4-semialdehyde + phosphate + NADP(+) = 4-phospho-L-aspartate + NADPH + H(+) [RHEA:24284]
Step 3 of 3: homoserine dehydrogenase (EC 1.1.1.3). Genes: hom (Mterra_02151, A0A399ELC3)
  L-homoserine + NADP(+) = L-aspartate 4-semialdehyde + NADPH + H(+) [RHEA:15761]

Sub-pathway: O-acetyl-L-homoserine from L-homoserine
Step 1 of 1: homoserine O-acetyltransferase (EC 2.3.1.31). Genes: metX (Mterra_03663, A0A399E8Y4)
  L-homoserine + acetyl-CoA = O-acetyl-L-homoserine + CoA [RHEA:13701]

Pathway: L-methionine biosynthesis via de novo pathway (amino-acid biosynthesis) in Calidithermus terrae.
